# beta-Alanine metabolism - Hemitrygon akajei (red stingray)
KEGG pathway haka00410
Organism: Hemitrygon akajei (red stingray) (Eukaryotes > Animals > other Vertebrates > Cartilaginous fishes)
Derived from the reference map by orthology, which does not show that the pathway is active here.
Class: Metabolism > Metabolism of other amino acids

[Pyrimidine degradation, uracil => beta-alanine, thymine => 3-aminoisobutanoate (module M00046, complete in this genome)]
(1) Uracil <=> 5,6-Dihydrouracil. 5,6-Dihydrouracil + NADP+ <=> Uracil + NADPH + H+ (R00978, EC 1.3.1.2). Catalysed by dihydropyrimidine dehydrogenase (NADP+): 140736808.
(2) 5,6-Dihydrouracil <=> 3-Ureidopropionate. 5,6-Dihydrouracil + H2O <=> 3-Ureidopropionate (R02269, EC 3.5.2.2). Catalysed by dihydropyrimidinase: dpys (140730949).
(3) 3-Ureidopropionate <=> beta-Alanine. 3-Ureidopropionate + H2O <=> beta-Alanine + CO2 + Ammonia (R00905, EC 3.5.1.6). Catalysed by beta-ureidopropionase: upb1 (140732903).
(4) New starting compound: Thymine => (R)-5,6-Dihydrothymine. (R)-5,6-Dihydrothymine + NADP+ <=> Thymine + NADPH + H+ (R01415, EC 1.3.1.2). Catalysed by dihydropyrimidine dehydrogenase (NADP+): 140736808.
(5) (R)-5,6-Dihydrothymine => (R)-3-Ureidoisobutyrate. (R)-5,6-Dihydrothymine + H2O <=> (R)-3-Ureidoisobutyrate (R03055, EC 3.5.2.2). Catalysed by dihydropyrimidinase: dpys.
(6) (R)-3-Ureidoisobutyrate => (R)-3-Amino-2-methylpropanoate. (R)-3-Ureidoisobutyrate + H2O <=> (R)-3-Amino-2-methylpropanoate + CO2 + Ammonia (R04666, EC 3.5.1.6). Catalysed by beta-ureidopropionase: upb1.

[Malonate semialdehyde pathway, propanoyl-CoA => acetyl-CoA (module M00013, partly present)]
(1) Propanoyl-CoA <=> Propenoyl-CoA. Electron-transferring flavoprotein + Propanoyl-CoA <=> Reduced electron-transferring flavoprotein + Propenoyl-CoA (R04432, EC 1.3.8.1). Catalysed by butyryl-CoA dehydrogenase: acads (140738264). Alternatively: Propanoyl-CoA + Oxygen <=> Propenoyl-CoA + Hydrogen peroxide (R12356, EC 1.3.3.6). Catalysed by acyl-CoA oxidase: acox1 (140714961), acox3 (140726538).
(2) Propenoyl-CoA <=> 3-Hydroxypropionyl-CoA. 3-Hydroxypropionyl-CoA <=> Propenoyl-CoA + H2O (R03045, EC 4.2.1.17). Catalysed by enoyl-CoA hydratase: echs1 (140714411); enoyl-CoA hydratase / long-chain 3-hydroxyacyl-CoA dehydrogenase: 140733581.
(3) 3-Hydroxypropionyl-CoA <=> 3-Hydroxypropanoate. 3-Hydroxypropanoate + CoA <=> 3-Hydroxypropionyl-CoA + H2O (R03158, EC 3.1.2.4). Catalysed by 3-hydroxyisobutyryl-CoA hydrolase: hibch (140728370).
(4) 3-Hydroxypropanoate <=> 3-Oxopropanoate. Reaction R01608. No gene is listed for this step.
(5) 3-Oxopropanoate => Acetyl-CoA. 3-Oxopropanoate + CoA + NAD+ <=> Acetyl-CoA + CO2 + NADH + H+ (R00705, EC 1.2.1.18, 1.2.1.27). Catalysed by malonate-semialdehyde dehydrogenase (acetylating) / methylmalonate-semialdehyde dehydrogenase: aldh6a1 (140724746). Alternatively: 3-Oxopropanoate + CoA + NADP+ <=> Acetyl-CoA + CO2 + NADPH + H+ (R00706, EC 1.2.1.18). Catalysed by malonate-semialdehyde dehydrogenase (acetylating) / methylmalonate-semialdehyde dehydrogenase: aldh6a1.

[Further reactions]
beta-Alanine <=> 3-Oxopropanoate. beta-Alanine + 2-Oxoglutarate <=> 3-Oxopropanoate + L-Glutamate (R00908, EC 2.6.1.19). Catalysed by 4-aminobutyrate aminotransferase / (S)-3-amino-2-methylpropionate transaminase: abat (140735470).
Carnosine => beta-Alanine + L-Histidine. Carnosine + H2O <=> beta-Alanine + L-Histidine (R01166, EC 3.4.13.18). Catalysed by cytosolic nonspecific dipeptidase: cndp2 (140730884).
L-Aspartate => beta-Alanine. L-Aspartate <=> beta-Alanine + CO2 (R00489, EC 4.1.1.15). Catalysed by glutamate decarboxylase: gad1a (140728490), gad2 (140732278).
Malonyl-CoA => Acetyl-CoA. Malonyl-CoA <=> Acetyl-CoA + CO2 (R00233, EC 4.1.1.9). Catalysed by malonyl-CoA decarboxylase: mlycd (140740800).
3-Aminopropanal => beta-Alanine. 3-Aminopropanal + NAD+ + H2O <=> beta-Alanine + NADH + H+ (R00904, EC 1.2.1.3). Catalysed by aldehyde dehydrogenase (NAD+): 140731621; aldehyde dehydrogenase family 9 member A1: 140737235; aldehyde dehydrogenase family 7 member A1: aldh7a1 (140740484).
4-Aminobutyraldehyde => 4-Aminobutanoate. 4-Aminobutyraldehyde + NAD+ + H2O <=> 4-Aminobutanoate + NADH + H+ (R02549, EC 1.2.1.3). Catalysed by aldehyde dehydrogenase (NAD+): 140731621; aldehyde dehydrogenase family 9 member A1: 140737235; aldehyde dehydrogenase family 7 member A1: aldh7a1.
1,3-Diaminopropane => 3-Aminopropanal. 1,3-Diaminopropane + Oxygen + H2O <=> 3-Aminopropanal + Ammonia + Hydrogen peroxide (R03139, EC 1.4.3.21). Catalysed by primary-amine oxidase: 140741370.

[Modules complete in this genome]
Pyrimidine degradation, uracil => beta-alanine, thymine => 3-aminoisobutanoate (M00046)
